A KEGG organism pathway
Organism: Candidatus Paraimprobicoccus trichonymphae (Prokaryotes > Bacteria > Clostridia > Paraimprobicoccus)
Projected from a reference pathway through KEGG orthologs, so not all of it need apply to this organism.

Genes
  RsTaC01_0197: preprotein translocase subunit SecE [K03073]
  RsTaC01_0994: preprotein translocase subunit SecG [K03075]
  RsTaC01_0671: preprotein translocase subunit SecY [K03076]
  RsTaC01_1082: preprotein translocase subunit YajC [K03210]
  RsTaC01_0491: preprotein translocase subunit SecA [K03070; EC 7.4.2.8]
  RsTaC01_0507: signal recognition particle-docking protein FtsY [K03110]
  RsTaC01_0191: signal recognition particle protein [K03106; EC 3.6.5.4]
  RsTaC01_0654: sporulation transcription factor Spo0A [K07699]

This pathway is Quorum sensing - Candidatus Paraimprobicoccus trichonymphae.
KEGG pathway ptrh02024
Class: Cellular Processes > Cellular community - prokaryotes

Quorum sensing (QS) is a regulatory system that allows bacteria to share information about cell density and adjust gene expression accordingly. All QS bacteria produce and release chemical signal molecules called autoinducers (AIs) that increase in concentration as a function of cell density. The most commonly studied AIs belong to one of the following three categories: acylated homoserine lactones, also referred to as AI-1, used by Gram-negative bacteria; peptide signals, used by Gram-positive bacteria; and AI-2, used by both Gram-negative and Gram-positive bacteria. QS can be divided into at least 4 steps: production of AIs by the bacterial cell; release of AIs, either actively or passively, into the surrounding environment; recognition of AIs by specific receptors; and leading to changes in gene regulation once they exceed a threshold concentration. The processes controlled by QS include virulence, competence, conjugation, antibiotic production, motility, sporulation, and biofilm formation.
